Pathway: Starch and sucrose metabolism - Olsenella sp. oral taxon 807
KEGG pathway olo00500
Organism: Olsenella sp. oral taxon 807 (Prokaryotes > Bacteria > Actinomycetota > Olsenella)
Projected from a reference pathway through KEGG orthologs, so not all of it need apply to this organism.
Class: Metabolism > Carbohydrate metabolism

Glycogen biosynthesis, glucose-1P => glycogen/starch (module M00854, complete in this genome)
(1) D-Glucose 1-phosphate => UDP-glucose. UTP + D-Glucose 1-phosphate <=> Diphosphate + UDP-glucose (R00289, EC 2.7.7.9). Catalysed by UTP--glucose-1-phosphate uridylyltransferase: ADJ70_04820.
(2) UDP-glucose => Amylose. Reaction R00292. No gene is listed for this step.
(3) From the substrate of step 1: D-Glucose 1-phosphate => ADP-glucose. ATP + D-Glucose 1-phosphate <=> Diphosphate + ADP-glucose (R00948, EC 2.7.7.27). Catalysed by glucose-1-phosphate adenylyltransferase: ADJ70_02500, glgC (ADJ70_02505).
(4) ADP-glucose => Amylose. ADP-glucose + Amylose <=> ADP + Amylose (R02421, EC 2.4.1.21). Catalysed by starch synthase: ADJ70_02495.
(5) Amylose <=> Starch (R02110, EC 2.4.1.18). Catalysed by 1,4-alpha-glucan branching enzyme: ADJ70_08820.

Glycogen degradation, glycogen => glucose-6P (module M00855, partly present)
(1) Starch => D-Glucose 1-phosphate. Starch + Orthophosphate <=> Amylose + D-Glucose 1-phosphate (R02111, EC 2.4.1.1). Catalysed by glycogen phosphorylase: ADJ70_00535, ADJ70_02510; 4-alpha-glucanotransferase: ADJ70_00540.
(2) D-Glucose 1-phosphate <=> D-Glucose 6-phosphate (R08639, EC 5.4.2.2). Catalysed by phosphoglucomutase: ADJ70_12085.

Further reactions
D-Glucose 1-phosphate => CDP-glucose. CTP + D-Glucose 1-phosphate <=> Diphosphate + CDP-glucose (R00956, EC 2.7.7.33). Catalysed by glucose-1-phosphate cytidylyltransferase: ADJ70_13750.
D-Glucose => D-Glucose 6-phosphate. ATP + D-Glucose <=> ADP + D-Glucose 6-phosphate (R00299, EC 2.7.1.2). Catalysed by glucokinase: ADJ70_11770.
D-Glucose 6-phosphate <=> D-Fructose 6-phosphate (R00771, EC 5.3.1.9). Catalysed by glucose-6-phosphate isomerase: ADJ70_06705.
alpha,alpha'-Trehalose 6-phosphate => D-Glucose + D-Glucose 6-phosphate. H2O + alpha,alpha'-Trehalose 6-phosphate <=> D-Glucose + D-Glucose 6-phosphate (R00837, EC 3.2.1.93). Catalysed by trehalose-6-phosphate hydrolase: ADJ70_03810.
alpha,alpha-Trehalose => alpha,alpha'-Trehalose 6-phosphate. alpha,alpha-Trehalose + Protein N(pi)-phospho-L-histidine <=> alpha,alpha'-Trehalose 6-phosphate + Protein histidine (R02780, EC 2.7.1.201). Catalysed by trehalose PTS system EIIBC or EIIBCA component: ADJ70_03815.
Cellobiose => D-Glucose. Cellobiose + H2O <=> 2 D-Glucose (R00306, EC 3.2.1.21). Catalysed by beta-glucosidase: ADJ70_06830.
Cellobiose => 6-Phospho-beta-D-glucosyl-(1,4)-D-glucose. Protein N(pi)-phospho-L-histidine + Cellobiose <=> Protein histidine + 6-Phospho-beta-D-glucosyl-(1,4)-D-glucose (R11172, EC 2.7.1.205). Catalysed by cellobiose PTS system EIIA component: ADJ70_01285; cellobiose PTS system EIIB component: ADJ70_01280; cellobiose PTS system EIIC component: ADJ70_01275.
6-Phospho-beta-D-glucosyl-(1,4)-D-glucose => D-Glucose 6-phosphate + D-Glucose. 6-Phospho-beta-D-glucosyl-(1,4)-D-glucose + H2O <=> D-Glucose + D-Glucose 6-phosphate (R00839, EC 3.2.1.86). Catalysed by 6-phospho-beta-glucosidase: ADJ70_01090, ADJ70_01260, ADJ70_01270.
Cellodextrin => Cellobiose + D-Glucose. Cellodextrin + (n-2) H2O <=> (n-2) D-Glucose + Cellobiose (R02887, EC 3.2.1.21). Catalysed by beta-glucosidase: ADJ70_06830.
Starch <=> Dextrin + Maltose (R02112, EC 3.2.1.133). Catalysed by cyclomaltodextrinase / maltogenic alpha-amylase / neopullulanase: ADJ70_07335, ADJ70_10815.
Maltose => Maltose 6'-phosphate. Protein N(pi)-phospho-L-histidine + Maltose <=> Protein histidine + Maltose 6'-phosphate (R04111, EC 2.7.1.208). Catalysed by alpha-glucoside PTS system EIICB component: ADJ70_00525.
Maltose => D-Glucose + Amylose. Amylose + n D-Glucose <=> n Maltose (R05196, EC 2.4.1.25). Catalysed by 4-alpha-glucanotransferase: ADJ70_00540.
Cyclomaltodextrin => Maltodextrin. Cyclomaltodextrin + H2O <=> Maltodextrin (R03122, EC 3.2.1.54). Catalysed by cyclomaltodextrinase / maltogenic alpha-amylase / neopullulanase: ADJ70_07335, ADJ70_10815.
Maltodextrin => Maltose. Maltodextrin + H2O <=> Maltose (R11262, EC 3.2.1.133). Catalysed by cyclomaltodextrinase / maltogenic alpha-amylase / neopullulanase: ADJ70_07335, ADJ70_10815.
Sucrose => D-Glucose + D-Fructose. Sucrose + H2O <=> D-Fructose + D-Glucose (R00801, EC 3.2.1.26). Catalysed by beta-fructofuranosidase: ADJ70_07430, ADJ70_07435, ADJ70_12390, ADJ70_13080.
D-Fructose => D-Fructose 6-phosphate. ATP + D-Fructose <=> ADP + D-Fructose 6-phosphate (R00760, EC 2.7.1.4). Catalysed by fructokinase: ADJ70_07440.
Sucrose <=> D-Fructose + D-Glucose 1-phosphate. Sucrose + Orthophosphate <=> D-Fructose + D-Glucose 1-phosphate (R00803, EC 2.4.1.7). Catalysed by sucrose phosphorylase: ADJ70_09530.
Sucrose => Sucrose 6-phosphate. Sucrose + Protein N(pi)-phospho-L-histidine <=> Sucrose 6-phosphate + Protein histidine (R00811, EC 2.7.1.211). Catalysed by sucrose PTS system EIIBCA or EIIBC component: ADJ70_07445.
Sucrose 6-phosphate => D-Fructose + D-Glucose 6-phosphate. Sucrose 6-phosphate + H2O <=> D-Fructose + D-Glucose 6-phosphate (R03921, EC 3.2.1.26). Catalysed by beta-fructofuranosidase: ADJ70_07430, ADJ70_07435, ADJ70_12390, ADJ70_13080.
1,3-beta-D-Glucan => D-Glucose. 1,3-beta-D-Glucan + H2O <=> D-Glucose + 1,3-beta-D-Glucan (R00308, EC 3.2.1.58). Catalysed by glucan 1,3-beta-glucosidase: ADJ70_08250.
beta-D-Glucoside => D-Glucose. beta-D-Glucoside + H2O <=> D-Glucose + ROH (R03527, EC 3.2.1.21). Catalysed by beta-glucosidase: ADJ70_06830.

Modules complete in this genome
Glycogen biosynthesis, glucose-1P => glycogen/starch (M00854)
